Methane metabolism - Coxiella endosymbiont of Amblyomma nuttalli
KEGG pathway ceno00680
Organism: Coxiella endosymbiont of Amblyomma nuttalli (Prokaryotes > Bacteria > other Gammaproteobacteria > Coxiella)
Genes are placed on KEGG's reference pathway by orthology. The organism may not use every step.
Class: Metabolism > Energy metabolism

Methane is metabolized principally by methanotrophs and methanogens in the global carbon cycle. Methanotrophs consume methane as the only source of carbon, while methanogens produce methane as a metabolic byproduct. Methylotrophs, which are microorganisms that can obtain energy for growth by oxidizing one-carbon compounds, such as methanol and methane, are situated between methanotrophs and methanogens. Methanogens can obtain energy for growth by converting a limited number of substrates to methane under anaerobic conditions. Three types of methanogenic pathways are known: CO2 to methane, methanol to methane, and acetate to methane. Methanogens use 2-mercaptoethanesulfonate (CoM; coenzyme M) as the terminal methyl carrier in methanogenesis and have four enzymes for CoM biosynthesis. Coenzyme B-Coenzyme M heterodisulfide reductase (Hdr), requiring for the final reaction steps of methanogenic pathway, is divided into two types: cytoplasmic HdrABC in most methanogens and membrane-bound HdrED in Methanosarcina species. In methanotrophs and methyltrophs methane is oxidized to form formaldehyde, which is at the diverging point for further oxidation to CO2 for energy source and assimilation for biosynthesis. There are three pathways that convert formaldehyde to C2 or C3 compounds: serine pathway, ribulose monophosphate pathway, and xylulose monophosphate pathway. The first two pathways are found in prokaryotes and the third is found in yeast. As a special case of methylotrophs, various amines can be used as carbon sources in trimethylamine metabolism.

Formaldehyde assimilation, ribulose monophosphate pathway (module M00345, partly present):
Step 1: D-Ribulose 5-phosphate + Formaldehyde => D-arabino-Hex-3-ulose 6-phosphate. Reaction R05338. No gene is listed for this step.
Step 2: D-arabino-Hex-3-ulose 6-phosphate => D-Fructose 6-phosphate. Reaction R05339. No gene is listed for this step.
Step 3: D-Fructose 6-phosphate => D-Fructose 1,6-bisphosphate. ATP + D-Fructose 6-phosphate <=> ADP + D-Fructose 1,6-bisphosphate (R00756, EC 2.7.1.11). Catalysed by ATP-dependent phosphofructokinase / diphosphate-dependent phosphofructokinase: CEAn_00452.
Step 4: D-Fructose 1,6-bisphosphate <=> D-Glyceraldehyde 3-phosphate. D-Fructose 1,6-bisphosphate <=> Glycerone phosphate + D-Glyceraldehyde 3-phosphate (R01068, EC 4.1.2.13). Catalysed by fructose-bisphosphate aldolase, class II: CEAn_00690.

Further reactions:
* Glycine => L-Serine. 5,10-Methylenetetrahydrofolate + Glycine + H2O <=> Tetrahydrofolate + L-Serine (R00945, EC 2.1.2.1). Catalysed by glycine hydroxymethyltransferase: CEAn_00142.
* 2-Phospho-D-glycerate <=> Phosphoenolpyruvate. 2-Phospho-D-glycerate <=> Phosphoenolpyruvate + H2O (R00658, EC 4.2.1.11). Catalysed by enolase 1/2/3: CEAn_00699.
* Oxaloacetate => (S)-Malate. (S)-Malate + NAD+ <=> Oxaloacetate + NADH + H+ (R00342, EC 1.1.1.37). Catalysed by malate dehydrogenase: CEAn_00382.
* (2R)-3-Sulfolactate => 3-Sulfopyruvate. (2R)-3-Sulfolactate + NAD+ <=> 3-Sulfopyruvate + NADH + H+ (R07136, EC 1.1.1.37). Catalysed by malate dehydrogenase: CEAn_00382.
* 3-Phosphonooxypyruvate => O-Phospho-L-serine. O-Phospho-L-serine + 2-Oxoglutarate <=> 3-Phosphonooxypyruvate + L-Glutamate (R04173, EC 2.6.1.52). Catalysed by phosphoserine aminotransferase: CEAn_00346.
* L-Serine => 5,10-Methylenetetrahydromethanopterin. L-Serine + 5,6,7,8-Tetrahydromethanopterin <=> 5,10-Methylenetetrahydromethanopterin + Glycine + H2O (R09099, EC 2.1.2.1). Catalysed by glycine hydroxymethyltransferase: CEAn_00142.
* 2-Phospho-D-glycerate <=> 3-Phospho-D-glycerate (R01518, EC 5.4.2.12). Catalysed by 2,3-bisphosphoglycerate-independent phosphoglycerate mutase: CEAn_00088.
